Organism: Piprites chloris. Proteins placed by automatic annotation (unreviewed entries).

Sub-pathway: orotate from (S)-dihydroorotate (quinone route)
Step 1 of 1: dihydroorotate dehydrogenase (quinone) (EC 1.3.5.2). Genes: Dhodh (PIPCHL_R02788, A0A7L0JCQ2)
  (S)-dihydroorotate + a quinone = orotate + a quinol [RHEA:30187]

Sub-pathway: UMP from orotate
Step 2 of 2: orotidine-5'-phosphate decarboxylase (EC 4.1.1.23); orotate phosphoribosyltransferase (EC 2.4.2.10). Genes: Umps (PIPCHL_R05987, A0A7L0IE31)
  orotidine 5'-phosphate + H(+) = UMP + CO2 [RHEA:11596]
  orotidine 5'-phosphate + diphosphate = orotate + 5-phospho-alpha-D-ribose 1-diphosphate [RHEA:10380]

Pathway: UMP biosynthesis via de novo pathway (pyrimidine metabolism) in Piprites chloris.
